Organism: Chytriomyces confervae. Proteins placed by automatic annotation (unreviewed entries).

Sub-pathway: lanosterol from farnesyl diphosphate
Step 1 of 3: squalene synthase (EC 2.5.1.21). Genes: ERG9 (CcCBS67573_g04388, A0A507FFJ9)
  2 (2E,6E)-farnesyl diphosphate + NADPH + H(+) = squalene + 2 diphosphate + NADP(+) [RHEA:32295]
  2 (2E,6E)-farnesyl diphosphate + NADH + H(+) = squalene + 2 diphosphate + NAD(+) [RHEA:32299]
Step 2 of 3: squalene monooxygenase (EC 1.14.14.17). Genes: CcCBS67573_g08091 (A0A507EQE2), CcCBS67573_g06298 (A0A507F547)
  squalene + reduced [NADPH--hemoprotein reductase] + O2 = (S)-2,3-epoxysqualene + oxidized [NADPH--hemoprotein reductase] + H2O + H(+) [RHEA:25282]

Pathway: lanosterol biosynthesis (terpene metabolism) in Chytriomyces confervae.
